Cell wall organisation > sporopollenin > biosynthesis > medium-chain fatty acid hydroxylase (DEX2)
Miscanthus sinensis, MapMan bin assignment (PLAZA 5.0)

Identifier: 21.8.1.7
Parent bin: Cell wall organisation > sporopollenin > biosynthesis

Genes assigned to this bin (1):
- Misin07G181700
